# Nucleocytoplasmic transport - Oreochromis niloticus (Nile tilapia)
KEGG pathway onl03013
Organism: Oreochromis niloticus (Nile tilapia) (Eukaryotes > Animals > Fishes > other Teleostei)
Genes are placed on KEGG's reference pathway by orthology. The organism may not use every step.
Class: Genetic Information Processing > Translation

The exchange of molecules between the nucleus and cytoplasm is mediated through nuclear pore complexes (NPCs) embedded in the nuclear envelope. The NPC is composed of highly conserved, distinct structural modules: the inner pore ring, the cytoplasmic and nuclear rings as well as the cytoplasmic filaments and the nuclear basket. Nuclear transport receptors (e.g. importins and exportins) mediate translocation of cargos through the NPC. Cargo proteins harbouring a nuclear export signal (NES) bind to exportins and Ran-GTP to form an export complex in the nucleoplasm. Nuclear export of bulk mRNA is provided by the non-karyopherin transport proteins TAP-p15 in a Ran-GTP-independent manner. Several EJC factors are known to function in mRNA export.

Genes:
ef-1a (100534431): elongation factor 1a [K03231]
eef1a1l3 (100690520): elongation factor 1-alpha [K03231]
100691481: elongation factor 1-alpha 1 [K03231]
100708578: elongation factor 1-alpha 1 [K03231]
eef1a1l2 (106096996): elongation factor 1-alpha [K03231]
109196356: elongation factor 1-alpha-like [K03231]
109204784: elongation factor 1-alpha 1 [K03231]
senp2 (100707528): sentrin-specific protease 2 isoform X1 [K03345; EC 3.4.22.68]
nmd3 (100694716): 60S ribosomal export protein NMD3 [K07562]
ran (100707444): GTP-binding nuclear protein Ran [K07936]
tprb (100694592): nucleoprotein TPR [K09291]
100694797: nucleoprotein TPR [K09291]
ube2ib (100695796): ubiquitin-conjugating enzyme E2 I [K10577]
100700085: ubiquitin-conjugating enzyme E2 I [K10577]
sumo3b (100709166): small ubiquitin-related modifier 3 [K12160]
109202425: small ubiquitin-related modifier 2-like isoform X2 [K12160]
ranbp2 (100692890): E3 SUMO-protein ligase RanBP2 [K12172; EC 2.3.2.-]
ddx39b (100711348): spliceosome RNA helicase DDX39B isoform X2 [K12812; EC 5.6.2.7]
acin1a (100712586): apoptotic chromatin condensation inducer in the nucleus [K12875]
rbm8a (100703520): RNA-binding protein 8A [K12876]
magoh (100698665): protein mago nashi [K12877]
thoc1 (100697306): THO complex subunit 1 [K12878]
thoc2 (100710092): THO complex subunit 2 [K12879]
thoc3 (100692987): THO complex subunit 3 [K12880]
alyref (100707310): THO complex subunit 4 [K12881]
100709252: THO complex subunit 4 [K12881]
ncbp1 (100698474): nuclear cap-binding protein subunit 1 [K12882]
109195125: nuclear cap-binding protein subunit 2-like [K12883]
eif4a3 (100705199): eukaryotic initiation factor 4A-III [K13025; EC 5.6.2.7]
pnn (100704154): pinin [K13114]
snupn (100711750): snurportin-1 [K13151]
srrm1 (100712461): serine/arginine repetitive matrix protein 1 [K13171]
thoc5 (100691661): THO complex subunit 5 [K13174]
thoc6 (100698469): THO complex subunit 6 [K13175]
thoc7 (100710038): THO complex subunit 7 [K13176]
sec13 (100702828): protein transport protein SEC13 [K14004]
nxf1a (100704151): nuclear RNA export factor 1 isoform X1 [K14284]
nxt2 (100703071): NTF2-related export protein 1/2 [K14285]
xpot (100695406): exportin-T [K14288]
xpo5 (100711222): exportin-5 [K14289]
xpo1b (100703095): exportin-1 isoform X1 [K14290]
phax (100690780): phosphorylated adapter RNA export protein [K14291]
kpnb1 (100708962): importin subunit beta-1 [K14293]
pym1 (100711261): partner of Y14 and mago [K14294]
nup50 (100706661): nuclear pore complex protein Nup50 [K14295]
nup153 (100705751): nuclear pore complex protein Nup153 [K14296]
nup98 (100708374): nuclear pore complex protein Nup98-Nup96 [K14297]
rae1 (100701899): mRNA export factor [K14298]
seh1l (100693011): nucleoporin SEH1 [K14299]
nup133 (100704548): nuclear pore complex protein Nup133 [K14300]
nup107 (100707458): nuclear pore complex protein Nup107 [K14301]
nup37 (100702729): nuclear pore complex protein Nup37 [K14302]
nup160 (100695971): nuclear pore complex protein Nup160 [K14303]
nup85 (100691023): nuclear pore complex protein Nup85 [K14304]
nup43 (100708163): nuclear pore complex protein Nup43 [K14305]
nup62l (100700912): nuclear pore complex protein Nup62 [K14306]
nup58 (100691350): nucleoporin p58/p45 [K14307]
nup54 (100699044): nuclear pore complex protein Nup54 [K14308]
nup93 (100696986): nuclear pore complex protein Nup93 [K14309]
nup205 (100693167): nuclear pore complex protein Nup205 [K14310]
nup188 (100693711): nuclear pore complex protein Nup188 [K14311]
nup155 (100708823): nuclear pore complex protein Nup155 [K14312]
nup35 (100711489): nuclear pore complex protein Nup53 [K14313]
nup210 (100711259): nuclear pore complex protein Nup210 [K14314]
ndc1 (100701468): nucleoporin NDC1 [K14315]
pom121 (100696737): nuclear pore complex protein Nup121 [K14316]
nup214 (100695952): nuclear pore complex protein Nup214 [K14317]
nup88 (100706886): nuclear pore complex protein Nup88 [K14318]
rangap1a (100696970): Ran GTPase-activating protein 1 [K14319]
rangap1b (100700062): Ran GTPase-activating protein 1 [K14319]
aaas (100704580): aladin [K14320]
nup42 (100697075): nucleoporin-like protein 2 [K14321]
casc3 (100690096): protein CASC3 [K14323]
sap18 (100695904): histone deacetylase complex subunit SAP18 [K14324]
100693655: regulator of nonsense transcripts 1 [K14326; EC 5.6.2.5, 5.6.2.3]
upf1 (100695574): regulator of nonsense transcripts 1 isoform X1 [K14326; EC 5.6.2.5, 5.6.2.3]
upf2 (100696894): regulator of nonsense transcripts 2 [K14327]
upf3b (100692976): regulator of nonsense transcripts 3 [K14328]
upf3a (100705169): regulator of nonsense transcripts 3 [K14328]
kpna6 (100703523): importin subunit alpha-6/7 [K15042]
kpna5 (100710699): importin subunit alpha-6/7 [K15042]
kpna2 (100534527): importin subunit alpha-1/8 [K15043]
kpna7 (100696635): importin subunit alpha-1/8 [K15043]
kpna2 (100698533): importin subunit alpha-1/8 [K15043]
tnpo3 (100709983): transportin-3 [K15436]
cse1l (100534474): exportin-2 (importin alpha re-exporter) [K18423]
xpo7 (100691132): exportin-7 [K18460]
100693948: ATP-dependent RNA helicase DDX19A [K18655; EC 5.6.2.7]
ddx19a (100707688): ATP-dependent RNA helicase DDX19B [K18655; EC 5.6.2.7]
gle1 (100696709): nucleoporin GLE1 [K18723]
tnpo2b (100707662): transportin-2 [K18727]
tnpo2 (100712132): transportin-2 [K18727]
tnpo1 (100706938): transportin-1 [K18752]
ipo8 (100690572): importin-8 [K18755]
ipo4 (100695914): importin-4 [K20221]
ipo5 (100697824): importin-5 [K20222]
ipo7 (100692061): importin-7 [K20223]
ipo9 (100711873): importin-9 [K20224]
tmem33 (100693427): transmembrane protein 33 [K20724]
kpna4 (100694181): importin subunit alpha-4/3 [K23583]
kpna3 (100700214): importin subunit alpha-4/3 [K23583]
kpna1 (100708590): importin subunit alpha-5 [K23940]
ahctf1 (100702215): protein ELYS [K25129]
ipo11 (100704790): importin-11 [K25201]
xpo4 (100690412): exportin-4 [K25203]
xpo6 (100702752): exportin-6 [K25204]
